Organism: Tripterygium wilfordii
Source: MapMan bin assignment (PLAZA 5.0)

Genes assigned to this bin (1):
- TWI81G0615

MapMan bin: Lipid metabolism > glycerolipid biosynthesis > diacylglycerol > phosphatidate phosphatase (LPP-beta)
Identifier: 5.2.2.2
Parent bin: Lipid metabolism > glycerolipid biosynthesis > diacylglycerol
